Lanosterol biosynthesis in Ursus maritimus

Class: Terpene metabolism. Proteins placed by automatic annotation (unreviewed entries).

Sub-pathway: lanosterol from farnesyl diphosphate
Step 1 of 3: squalene synthase (EC 2.5.1.21). Genes: FDFT1 (A0A384D927)
  2 (2E,6E)-farnesyl diphosphate + NADPH + H(+) = squalene + 2 diphosphate + NADP(+) [RHEA:32295]
  2 (2E,6E)-farnesyl diphosphate + NADH + H(+) = squalene + 2 diphosphate + NAD(+) [RHEA:32299]
  2 (2E,6E)-farnesyl diphosphate = presqualene diphosphate + diphosphate [RHEA:22672]
  presqualene diphosphate + NADH + H(+) = squalene + diphosphate + NAD(+) [RHEA:22228]
  presqualene diphosphate + NADPH + H(+) = squalene + diphosphate + NADP(+) [RHEA:22232]
Step 1 of 3: squalene synthase (EC 2.5.1.21). Genes: FDFT1 (A0A8M1FK53)
  2 (2E,6E)-farnesyl diphosphate + NADH + H(+) = squalene + 2 diphosphate + NAD(+) [RHEA:32299]
  2 (2E,6E)-farnesyl diphosphate + NADPH + H(+) = squalene + 2 diphosphate + NADP(+) [RHEA:32295]
  presqualene diphosphate + NADPH + H(+) = squalene + diphosphate + NADP(+) [RHEA:22232]
  2 (2E,6E)-farnesyl diphosphate = presqualene diphosphate + diphosphate [RHEA:22672]
  presqualene diphosphate + NADH + H(+) = squalene + diphosphate + NAD(+) [RHEA:22228]
Step 2 of 3: squalene monooxygenase (EC 1.14.14.17). Genes: SQLE (A0A384BYA2)
  squalene + reduced [NADPH--hemoprotein reductase] + O2 = (S)-2,3-epoxysqualene + oxidized [NADPH--hemoprotein reductase] + H2O + H(+) [RHEA:25282]
